Lipopolysaccharide biosynthesis in Paraburkholderia solisilvae

Class: Bacterial outer membrane biogenesis. Proteins placed by automatic annotation (unreviewed entries).

Member: 3-deoxy-8-phosphooctulonate synthase (EC 2.5.1.55). Genes: kdsA (LMG29739_05066, A0A6J5EQB8)
  D-arabinose 5-phosphate + phosphoenolpyruvate + H2O = 3-deoxy-alpha-D-manno-2-octulosonate-8-phosphate + phosphate [RHEA:14053]
